MapMan bin: Protein biosynthesis > organelle machinery > plastidial ribosome biogenesis > small ribosomal subunit proteome > component uS7c
Species: Oryza sativa Japonica Group
Database: MapMan bin assignment (MapMan store resource 541)
Identifier: 17.6.2.3.7
Parent bin: Protein biosynthesis > organelle machinery > plastidial ribosome biogenesis > small ribosomal subunit proteome

Genes assigned to this bin (9):
LOC_Os02g24576 LOC_Os04g16712 LOC_Os04g16798 LOC_Os04g16856 LOC_Os04g16886 LOC_Os07g25002 LOC_Os08g15246 LOC_Os10g21372 p0c491|rr7_orysj
